Target: Pwwp2b
Organism: Mus musculus (translated from human by orthology)
Evidence: text mining, prediction, high-throughput screens or automatic expansion of pathway diagrams; not curated as such by hand
Identifier: E9Q9M8
Protein name: PWWP domain-containing protein 2B

Text-mined or predicted regulation:
1. Transcription factors without a cited paper, each regulates transcription of Pwwp2b: Ctcf, Egr1, Foxa1, Gata2, Gata3, Mitf, Stat1 [PAZAR, DoRothEA confidence D]; Kdm5b, Mbd3, Srebf2, Znf639 [ReMap, DoRothEA confidence D]; Tfap2c [JASPAR, PAZAR, DoRothEA confidence C]; Zbtb7a [ARACNe-GTEx, ReMap, DoRothEA confidence C]